Pathway: Penicillin and cephalosporin biosynthesis - Luteibacter aegosomatissinici
KEGG pathway laeo00311
Organism: Luteibacter aegosomatissinici (Prokaryotes > Bacteria > other Gammaproteobacteria > Luteibacter)
Projected from a reference pathway through KEGG orthologs, so not all of it need apply to this organism.
Only part of this genome's gene assignments is listed here.
Class: Metabolism > Biosynthesis of other secondary metabolites

Penicillins (Penams) and cephalosporins (cephems) are beta-lactam antibiotics containing 6-aminopenicillanate (6-APA) and 7-aminocephalosporanate (7-ACA) nuclei, respectively. 6-APA and 7-ACA are key intermediates for a variety of semisynthetic penicillin and cephalosporin derivatives. Penicillins are produced only by fungi, while cephalosporins (including cephamycins) are produced by fungi and bacteria. Both antibiotics are synthesized from L-2-aminoadipate, L-cysteine and L-valine through a common pathway. It starts with the condensation of these three amino acids by the non-ribosomal peptide synthetase to form the tripeptide delta-(L-2-aminoadipyl)-L-cysteinyl-D-valine (ACV). The linear ACV tripeptide is then converted to bicyclic isopenicillin N by isopenicillin N synthase, in which the beta-lactam ring is formed. Isopenicillin N is the branch point of penicillin and cephalosporin pathways.

Reactions
Penicillin => Penicilloic acid. Penicillin + H2O <=> Penicilloic acid (R06363, EC 3.5.2.6). Catalysed by beta-lactamase class A: bla (L2Y97_11630).
